Peptide metabolism in Rattus norvegicus
Subsystem of Rat-GEM, a genome-scale metabolic model of Rattus norvegicus, version 2.1.0. It holds 251 reactions and 6 genes.

- H2O + D-alanyl-D-alanine → 2 alanine in the cytosol. Hydrolysis of Alanylalanine (EC 3.4.13.18), encoded by Cndp2. PMID 6993048, 4652039, 4919261, 20178671, 12473676.
- H2O + Glycyl-Glycine → 2 glycine in the cytosol. Hydrolysis of Glycylycine (EC 3.4.13.-), encoded by Cndp2 or Cndp1. PMID 6993048, 4652039, 4919261, 20178671, 12473676.
- H2O + Glycylsarcosine → glycine + sarcosine in the cytosol. Hydrolysis of Glycylsarcosine (EC 3.4.14.9), encoded by Tpp1. PMID 6746633, 4778946, 7171621, 3293467.
- H2O + Leucylleucine → 2 leucine in the cytosol. Hydrolysis of Leucylleucine (EC 3.4.11.-), encoded by Lap3. PMID 1908238, 1931152.
- H2O + L-Prolinylglycine → glycine + proline in the cytosol. Hydrolysis of Glycylproline (EC 3.4.13.9), encoded by Pepd. PMID 15552267.
- H2O + Leucyl-Glycine → glycine + leucine in the cytosol. Hydrolysis of Leucylglycine, no gene assigned. most probable reaction. added during gap filling.
- 2 H2O + Alanyl-Arginyl-Cysteine → alanine + arginine + cysteine in the cytosol. Hydrolysis of AlaArgCys, no gene assigned.
- arginine + D-alanyl-D-alanine → H2O + Arginyl-Alanyl-Alanine in the cytosol. Hydrolysis of ArgAlaAla, no gene assigned.
- arginine + Glycyl-Glycine → H2O + Arginyl-Glycyl-Glycine in the cytosol. Hydrolysis of ArgGlyGly, no gene assigned.
- 2 H2O + Alanyl-Arginyl-Glycine → alanine + arginine + glycine in the cytosol. Hydrolysis of AlaArgGly, no gene assigned.
- 2 H2O + Alanyl-Asparaginyl-Leucine → alanine + asparagine + leucine in the cytosol. Hydrolysis of AlaAsnLeu, no gene assigned.
- 2 H2O + Alanyl-Glycyl-Lysine → alanine + glycine + lysine in the cytosol. Hydrolysis of AlaGlyLys, no gene assigned.
- 2 H2O + Alanyl-Histidyl-Alanine → 2 alanine + histidine in the cytosol. Hydrolysis of AlaHisAla, no gene assigned.
- 2 H2O + Alanyl-Lysine-Threonine → alanine + lysine + threonine in the cytosol. Hydrolysis of AlaLysThr, no gene assigned.
- 2 H2O + Arginyl-Alanine-Phenylalanine → alanine + arginine + phenylalanine in the cytosol. Hydrolysis of ArgAlaPhe, no gene assigned.
- 2 H2O + Arginyl-Alanyl-Threonine → alanine + arginine + threonine in the cytosol. Hydrolysis of ArgAlaThr, no gene assigned.
- H2O + Arginyl-Arginine → 2 arginine in the cytosol. Hydrolysis of ArgArg, no gene assigned.
- 2 H2O + Arginyl-Arginyl-Lysine → 2 arginine + lysine in the cytosol. Hydrolysis of ArgArgLys, no gene assigned.
- 2 H2O + Arginyl-Arginyl-Metheonine → 2 arginine + methionine in the cytosol. Hydrolysis of ArgArgMet, no gene assigned.
- 2 H2O + Arginyl-Cystinyl-Glycine → arginine + cysteine + glycine in the cytosol. Hydrolysis of ArgCysGly, no gene assigned.
- 2 H2O + Arginyl-Cystinyl-Serine → arginine + cysteine + serine in the cytosol. Hydrolysis of ArgCysSer, no gene assigned.
- 2 H2O + Arginyl-Glutamyl-Glutamate → arginine + 2 glutamate in the cytosol. Hydrolysis of ArgGluGlu, no gene assigned.
- 2 H2O + Arginyl-Glutamyl-Proline → arginine + glutamate + proline in the cytosol. Hydrolysis of ArgGluPro, no gene assigned.
- 2 H2O + Arginyl-Histidyl-Threonine → arginine + histidine + threonine in the cytosol. Hydrolysis of ArgHisThr, no gene assigned.
- 2 H2O + Arginyl-Leucyl-Phenylalanine → arginine + leucine + phenylalanine in the cytosol. Hydrolysis of ArgLeuPhe, no gene assigned.
- 2 H2O + Arginyl-Lysyl-Aspartate → arginine + aspartate + lysine in the cytosol. Hydrolysis of ArgLysAsp, no gene assigned.
- 2 H2O + Arginyl-Phenylalanine-Arginine → 2 arginine + phenylalanine in the cytosol. Hydrolysis of ArgPheArg, no gene assigned.
- 2 H2O + Arginyl-Prolyl-Methionine → arginine + methionine + proline in the cytosol. Hydrolysis of ArgProMet, no gene assigned.
- 2 H2O + Arginyl-Prolyl-Threonine → arginine + proline + threonine in the cytosol. Hydrolysis of ArgProThr, no gene assigned.
- 2 H2O + Arginyl-Seryl-Serine → arginine + 2 serine in the cytosol. Hydrolysis of ArgSerSer, no gene assigned.
- 2 H2O + Arginyl-Tyrosyl-Valine → arginine + tyrosine + valine in the cytosol. Hydrolysis of ArgTyrVal, no gene assigned.
- 2 H2O + Arginyl-Valyl-Cysteine → arginine + cysteine + valine in the cytosol. Hydrolysis of ArgValCys, no gene assigned.
- 2 H2O + Arginyl-Valyl-Tryptophan → arginine + tryptophan + valine in the cytosol. Hydrolysis of ArgValTrp, no gene assigned.
- tryptophan + Glycylleucine → H2O + Tryptophanyl-Glycyl-Leucine in the cytosol. Hydrolysis of TrpGlyLeu, no gene assigned.
- tryptophan + Glycyl-Phenylalanine → H2O + Tryptophanyl-Glycyl-Phenylalanine in the cytosol. Hydrolysis of TrpGlyPhe, no gene assigned.
- tryptophan + L-Prolinylglycine → H2O + Tryptophanyl-Prolyl-Glycine in the cytosol. Hydrolysis of TrpProGly, no gene assigned.
- 2 H2O + Asparaginyl-Asparaginyl-Arginine → arginine + 2 asparagine in the cytosol. Hydrolysis of AsnAsnArg, no gene assigned.
- 2 H2O + Asparaginyl-Cysteinyl-Cysteine → asparagine + 2 cysteine in the cytosol. Hydrolysis of AsnCysCys, no gene assigned.
- 2 H2O + Asparaginyl-Methionyl-Proline → asparagine + methionine + proline in the cytosol. Hydrolysis of AsnMetPro, no gene assigned.
- 2 H2O + Asparaginyl-Phenylalanyl-Aspartate → asparagine + aspartate + phenylalanine in the cytosol. Hydrolysis of AsnPheAsp, no gene assigned.
- 2 H2O + Asparaginyl-Phenylalanyl-Cysteine → asparagine + cysteine + phenylalanine in the cytosol. Hydrolysis of AsnPheCys, no gene assigned.
- 2 H2O + Asparaginyl-Tyrosyl-Glycine → asparagine + glycine + tyrosine in the cytosol. Hydrolysis of AsnTyrGly, no gene assigned.
- 2 H2O + Asparaginyl-Tyrosyl-Phenylalanine → asparagine + phenylalanine + tyrosine in the cytosol. Hydrolysis of AsnTyrPhe, no gene assigned.
- 2 H2O + Asparaginyl-Tyrosyl-Threonine → asparagine + threonine + tyrosine in the cytosol. Hydrolysis of AsnTyrThr, no gene assigned.
- 2 H2O + Aspartyl-Alanyl-Arginine → alanine + arginine + aspartate in the cytosol. Hydrolysis of AspAlaArg, no gene assigned.
- 2 H2O + Aspartyl-Asparaginyl-Glutamate → asparagine + aspartate + glutamate in the cytosol. Hydrolysis of AspAsnGlu, no gene assigned.
- H2O + Aspartyl-Glutamate → aspartate + glutamate in the cytosol. Hydrolysis of AspGlu, no gene assigned.
- 2 H2O + Aspartyl-Glutamyl-Proline → aspartate + glutamate + proline in the cytosol. Hydrolysis of AspGluPro, no gene assigned.
- 2 H2O + Aspartyl-Glutamyl-Tryptophan → aspartate + glutamate + tryptophan in the cytosol. Hydrolysis of AspGluTrp, no gene assigned.
- 2 H2O + Aspartyl-Histidyl-Cysteine → aspartate + cysteine + histidine in the cytosol. Hydrolysis of AspHisCys, no gene assigned.
- 2 H2O + Aspartyl-Histidyl-Proline → aspartate + histidine + proline in the cytosol. Hydrolysis of AspHisPro, no gene assigned.
- 2 H2O + Aspartyl-Lysyl-Glutamate → aspartate + glutamate + lysine in the cytosol. Hydrolysis of AspLysGlu, no gene assigned.
- 2 H2O + Aspartyl-Lysyl-Histidine → aspartate + histidine + lysine in the cytosol. Hydrolysis of AspLysHis, no gene assigned.
- 2 H2O + Aspartyl-Methionyl-Aspartate → 2 aspartate + methionine in the cytosol. Hydrolysis of AspMetAsp, no gene assigned.
- 2 H2O + Aspartyl-Prolyl-Lysine → aspartate + lysine + proline in the cytosol. Hydrolysis of AspProLys, no gene assigned.
- 2 H2O + Aspartyl-Valyl-Asparagine → asparagine + aspartate + valine in the cytosol. Hydrolysis of AspValAsn, no gene assigned.
- 2 H2O + Cystyl-Asparaginyl-Methionine → asparagine + cysteine + methionine in the cytosol. Hydrolysis of CysAsnMet, no gene assigned.
- 2 H2O + Cystyl-Aspartyl-Phenylalanine → aspartate + cysteine + phenylalanine in the cytosol. Hydrolysis of CysAspPhe, no gene assigned.
- H2O + Cystyl-Cysteine → 2 cysteine in the cytosol. Hydrolysis of CysCys, no gene assigned.
- 2 H2O + Cystyl-Glutaminyl-Methionine → cysteine + glutamine + methionine in the cytosol. Hydrolysis of CysGlnMet, no gene assigned.
- 2 H2O + Cystyl-Glutamyl-Histidine → cysteine + glutamate + histidine in the cytosol. Hydrolysis of CysGluHis, no gene assigned.
- 2 H2O + Cystyl-Glutamyl-Tryptophan → cysteine + glutamate + tryptophan in the cytosol. Hydrolysis of CysGluTrp, no gene assigned.
- 2 H2O + Cystyl-Leucyl-Threonine → cysteine + leucine + threonine in the cytosol. Hydrolysis of CysLeuThr, no gene assigned.
- 2 H2O + Cystyl-Seryl-Methionine → cysteine + methionine + serine in the cytosol. Hydrolysis of CysSerMet, no gene assigned.
- 2 H2O + Cystyl-Tyrosyl-Asparagine → asparagine + cysteine + tyrosine in the cytosol. Hydrolysis of CysTyrAsn, no gene assigned.
- 2 H2O + Glutaminyl-Asparaginyl-Glutamine → asparagine + 2 glutamine in the cytosol. Hydrolysis of GlnAsnGln, no gene assigned.
- 2 H2O + Glutaminyl-Histidyl-Histidine → glutamine + 2 histidine in the cytosol. Hydrolysis of GlnHisHis, no gene assigned.
- 2 H2O + Glutaminyl-Histidyl-Lysine → glutamine + histidine + lysine in the cytosol. Hydrolysis of GlnHisLys, no gene assigned.
- 2 H2O + Glutaminyl-Lysyl-Lysine → glutamine + 2 lysine in the cytosol. Hydrolysis of GlnLysLys, no gene assigned.
- 2 H2O + Glutaminyl-Lysyl-Tryptophan → glutamine + lysine + tryptophan in the cytosol. Hydrolysis of GlnLysTrp, no gene assigned.
- 2 H2O + Glutaminyl-Prolyl-Glutamate → glutamate + glutamine + proline in the cytosol. Hydrolysis of GlnProGlu, no gene assigned.
- 2 H2O + Glutaminyl-Tryptophanyl-Glutamate → glutamate + glutamine + tryptophan in the cytosol. Hydrolysis of GlnTrpGlu, no gene assigned.
- 2 H2O + Glutaminyl-Tyrosyl-Leucine → glutamine + leucine + tyrosine in the cytosol. Hydrolysis of GlnTyrLeu, no gene assigned.
- 2 H2O + Glutamyl-Arginyl-Leucine → arginine + glutamate + leucine in the cytosol. Hydrolysis of GluArgLeu, no gene assigned.
- 2 H2O + Glutamyl-Asparaginyl-Leucine → asparagine + glutamate + leucine in the cytosol. Hydrolysis of GluAsnLeu, no gene assigned.
- H2O + Glutamyl-Glutamate → 2 glutamate in the cytosol. Hydrolysis of GluGlu, no gene assigned.
- 2 H2O + Glutamyl-Isoleucyl-Lysine → glutamate + isoleucine + lysine in the cytosol. Hydrolysis of GluIleLys, no gene assigned.
- H2O + Glutamyl-Leucine → glutamate + leucine in the cytosol. Hydrolysis of GluLeu, no gene assigned.
- H2O + Glutamyl-Methionine → glutamate + methionine in the cytosol. Hydrolysis of GluMet, no gene assigned.
- 2 H2O + Glutamyl-Methioninyl-Histidine → glutamate + histidine + methionine in the cytosol. Hydrolysis of GluMetHis, no gene assigned.
- H2O + Glutamyl-Threonine → glutamate + threonine in the cytosol. Hydrolysis of GluThr, no gene assigned.
- 2 H2O + Glutamyl-Threonyl-Lysine → glutamate + lysine + threonine in the cytosol. Hydrolysis of GluThrLys, no gene assigned.
- 2 H2O + Glutamyl-Tryptophanyl-Alanine → alanine + glutamate + tryptophan in the cytosol. Hydrolysis of GluTrpAla, no gene assigned.
- 2 H2O + Glycyl-Histidyl-Asparagine → asparagine + glycine + histidine in the cytosol. Hydrolysis of GlyHisAsn, no gene assigned.
- 2 H2O + Glycyl-Histidyl-Lysine → glycine + histidine + lysine in the cytosol. Hydrolysis of GlyHisLys, no gene assigned.
- 2 H2O + Glycyl-Lysyl-Cysteine → cysteine + glycine + lysine in the cytosol. Hydrolysis of GlyLysCys, no gene assigned.
- 2 H2O + Glycyl-Lysyl-Phenylalanine → glycine + lysine + phenylalanine in the cytosol. Hydrolysis of GlyLysPhe, no gene assigned.
- 2 H2O + Glycyl-Tyrosyl-Lysine → glycine + lysine + tyrosine in the cytosol. Hydrolysis of GlyTyrLys, no gene assigned.
- 2 H2O + Glycyl-Valyl-Histidine → glycine + histidine + valine in the cytosol. Hydrolysis of GlyValHis, no gene assigned.
- 2 H2O + Histidyl-Arginyl-Cysteine → arginine + cysteine + histidine in the cytosol. Hydrolysis of HisArgCys, no gene assigned.
- 2 H2O + Histidyl-Arginyl-Serine → arginine + histidine + serine in the cytosol. Hydrolysis of HisArgSer, no gene assigned.
- H2O + Histidyl-Aspartate → aspartate + histidine in the cytosol. Hydrolysis of HisAsp, no gene assigned.
- 2 H2O + Histidyl-Cystyl-Cysteine → 2 cysteine + histidine in the cytosol. Hydrolysis of HisCysCys, no gene assigned.
- 2 H2O + Histidyl-Glutaminyl-Alanine → alanine + glutamine + histidine in the cytosol. Hydrolysis of HisGlnAla, no gene assigned.
- H2O + Histidyl-Glutamate → glutamate + histidine in the cytosol. Hydrolysis of HisGlu, no gene assigned.
- 2 H2O + Histidyl-Glutamyl-Glutamine → glutamate + glutamine + histidine in the cytosol. Hydrolysis of HisGluGln, no gene assigned.
- 2 H2O + Histidyl-Glycyl-Lysine → glycine + histidine + lysine in the cytosol. Hydrolysis of HisGlyLys, no gene assigned.
- 2 H2O + Histidyl-Histidyl-Lysine → 2 histidine + lysine in the cytosol. Hydrolysis of HisHisLys, no gene assigned.
- 2 H2O + Histidyl-Lysyl-Alanine → alanine + histidine + lysine in the cytosol. Hydrolysis of HisLysAla, no gene assigned.
- 2 H2O + Histidyl-Lysyl-Glutamate → glutamate + histidine + lysine in the cytosol. Hydrolysis of HisLysGlu, no gene assigned.
- 2 H2O + Histidyl-Lysyl-Isoleucine → histidine + isoleucine + lysine in the cytosol. Hydrolysis of HisLysIle, no gene assigned.
- 2 H2O + Histidyl-Lysyl-Threonine → histidine + lysine + threonine in the cytosol. Hydrolysis of HisLysThr, no gene assigned.
- 2 H2O + Histidyl-Lysyl-Valine → histidine + lysine + valine in the cytosol. Hydrolysis of HisLysVal, no gene assigned.
- H2O + Histidyl-Methionine → histidine + methionine in the cytosol. Hydrolysis of HisMet, no gene assigned.
- 2 H2O + Histidyl-Methionyl-Glutamine → glutamine + histidine + methionine in the cytosol. Hydrolysis of HisMetGln, no gene assigned.
- 2 H2O + Histidyl-Phenylalanyl-Arginine → arginine + histidine + phenylalanine in the cytosol. Hydrolysis of HisPheArg, no gene assigned.
- 2 H2O + Histidyl-Prolyl-Lysine → histidine + lysine + proline in the cytosol. Hydrolysis of HisProLys, no gene assigned.
- 2 H2O + Histidyl-Tryptophanyl-Histidine → 2 histidine + tryptophan in the cytosol. Hydrolysis of HisTrpHis, no gene assigned.
- 2 H2O + Isoleucyl-Arginyl-Isoleucine → arginine + 2 isoleucine in the cytosol. Hydrolysis of IleArgIle, no gene assigned.
- 2 H2O + Isoleucyl-Asparaginyl-Histidine → asparagine + histidine + isoleucine in the cytosol. Hydrolysis of IleAsnHis, no gene assigned.
- H2O + Isolecyl-Aspartate → aspartate + isoleucine in the cytosol. Hydrolysis of IleAsp, no gene assigned.
- 2 H2O + Isolecyl-Glutaminyl-Glutamate → glutamate + glutamine + isoleucine in the cytosol. Hydrolysis of IleGlnGlu, no gene assigned.
- 2 H2O + Isolecyl-Glycyl-Arginine → arginine + glycine + isoleucine in the cytosol. Hydrolysis of IleGlyArg, no gene assigned.
- 2 H2O + Isolecyl-Prolyl-Lysine → isoleucine + lysine + proline in the cytosol. Hydrolysis of IleProLys, no gene assigned.
- 2 H2O + Isolecyl-Seryl-Arginine → arginine + isoleucine + serine in the cytosol. Hydrolysis of IleSerArg, no gene assigned.
- 2 H2O + Isolecyl-Tryptophanyl-Tyrosine → isoleucine + tryptophan + tyrosine in the cytosol. Hydrolysis of IleTrpTyr, no gene assigned.
- 2 H2O + Leucyl-Alanyl-Arginine → alanine + arginine + leucine in the cytosol. Hydrolysis of LeuAlaArg, no gene assigned.
- 2 H2O + Leucyl-Asparaginyl-Aspartate → asparagine + aspartate + leucine in the cytosol. Hydrolysis of LeuAsnAsp, no gene assigned.
- 2 H2O + Leucyl-Aspartyl-Lysine → aspartate + leucine + lysine in the cytosol. Hydrolysis of LeuAspLys, no gene assigned.
- 2 H2O + Leucyl-Leucyl-Tryptophan → 2 leucine + tryptophan in the cytosol. Hydrolysis of LeuLeuTrp, no gene assigned.
- H2O + Leucyl-Proline → leucine + proline in the cytosol. Hydrolysis of LeuPro, no gene assigned.
- 2 H2O + Leucyl-Prolyl-Arginine → arginine + leucine + proline in the cytosol. Hydrolysis of LeuProArg, no gene assigned.
- 2 H2O + Leucyl-Seryl-Tryptophan → leucine + serine + tryptophan in the cytosol. Hydrolysis of LeuSerTrp, no gene assigned.
- H2O + Leucyl-Tryptophan → leucine + tryptophan in the cytosol. Hydrolysis of LeuTrp, no gene assigned.
- 2 H2O + Leucyl-Tryptophanyl-Arginine → arginine + leucine + tryptophan in the cytosol. Hydrolysis of LeuTrpArg, no gene assigned.
- 2 H2O + Leucyl-Tyrosyl-Tyrosine → leucine + 2 tyrosine in the cytosol. Hydrolysis of LeuTyrTyr, no gene assigned.
- H2O + Leucyl-Valine → leucine + valine in the cytosol. Hydrolysis of LeuVal, no gene assigned.
- 2 H2O + Lysyl-Arginyl-Leucine → arginine + leucine + lysine in the cytosol. Hydrolysis of LysArgLeu, no gene assigned.
- 2 H2O + Lysyl-Cysteinyl-Histidine → cysteine + histidine + lysine in the cytosol. Hydrolysis of LysCysHis, no gene assigned.
- 2 H2O + Lysyl-Glutaminyl-Phenylalanine → glutamine + lysine + phenylalanine in the cytosol. Hydrolysis of LysGlnPhe, no gene assigned.
- 2 H2O + Lysyl-Glutamyl-Glutamate → 2 glutamate + lysine in the cytosol. Hydrolysis of LysGluGlu, no gene assigned.
- 2 H2O + Lysyl-Lysyl-Lysine → 3 lysine in the cytosol. Hydrolysis of LysLysLys, no gene assigned.
- 2 H2O + Lysyl-Phenylalanyl-Isoleucine → isoleucine + lysine + phenylalanine in the cytosol. Hydrolysis of LysPheIle, no gene assigned.
- 2 H2O + Lysyl-Tryptophanyl-Arginine → arginine + lysine + tryptophan in the cytosol. Hydrolysis of LysTrpArg, no gene assigned.
- 2 H2O + Lysyl-Tyrosyl-Isoleucine → isoleucine + lysine + tyrosine in the cytosol. Hydrolysis of LysTyrIle, no gene assigned.
- 2 H2O + Lysyl-Valyl-Phenylalanine → lysine + phenylalanine + valine in the cytosol. Hydrolysis of LysValPhe, no gene assigned.
- 2 H2O + Lysyl-Valyl-Tryptophan → lysine + tryptophan + valine in the cytosol. Hydrolysis of LysValTrp, no gene assigned.
- 2 H2O + Methionyl-Arginyl-Leucine → arginine + leucine + methionine in the cytosol. Hydrolysis of MetArgLeu, no gene assigned.
- 2 H2O + Methionyl-Asparaginyl-Tyrosine → asparagine + methionine + tyrosine in the cytosol. Hydrolysis of MetAsnTyr, no gene assigned.
- 2 H2O + Methionyl-Glutaminyl-Tyrosine → glutamine + methionine + tyrosine in the cytosol. Hydrolysis of MetGlnTyr, no gene assigned.
- 2 H2O + Methionyl-Glycyl-Arginine → arginine + glycine + methionine in the cytosol. Hydrolysis of MetGlyArg, no gene assigned.
- 2 H2O + Methionyl-Histidyl-Lysine → histidine + lysine + methionine in the cytosol. Hydrolysis of MetHisLys, no gene assigned.
- 2 H2O + Methionyl-Methionyl-Isoleucine → isoleucine + 2 methionine in the cytosol. Hydrolysis of MetMetIle, no gene assigned.
- 2 H2O + Methionyl-Phenylalanyl-Arginine → arginine + methionine + phenylalanine in the cytosol. Hydrolysis of MetPheArg, no gene assigned.
- 2 H2O + Methionyl-Tryptophanyl-Phenylalanine → methionine + phenylalanine + tryptophan in the cytosol. Hydrolysis of MetTrpPhe, no gene assigned.
- 2 H2O + Phenylalanyl-Asparaginyl-Methionine → asparagine + methionine + phenylalanine in the cytosol. Hydrolysis of PheAsnMet, no gene assigned.
- H2O + Phenylalanyl-Aspartate → aspartate + phenylalanine in the cytosol. Hydrolysis of PheAsp, no gene assigned.
- 2 H2O + Phenylalanyl-Glutaminyl-Phenylalanine → glutamine + 2 phenylalanine in the cytosol. Hydrolysis of PheGlnPhe, no gene assigned.
- H2O + Phenylalanyl-Leucine → leucine + phenylalanine in the cytosol. Hydrolysis of PheLeu, no gene assigned.
- 2 H2O + Phenylalanyl-Leucyl-Aspartate → aspartate + leucine + phenylalanine in the cytosol. Hydrolysis of PheLeuAsp, no gene assigned.
- 2 H2O + Phenylalanyl-Leucyl-Histidine → histidine + leucine + phenylalanine in the cytosol. Hydrolysis of PheLeuHis, no gene assigned.
- 2 H2O + Phenylalanyl-Lysyl-Alanine → alanine + lysine + phenylalanine in the cytosol. Hydrolysis of PheLysAla, no gene assigned.
- 2 H2O + Phenylalanyl-Lysyl-Proline → lysine + phenylalanine + proline in the cytosol. Hydrolysis of PheLysPro, no gene assigned.
- H2O + Phenylalanyl-Phenylalanine → 2 phenylalanine in the cytosol. Hydrolysis of PhePhe, no gene assigned.
- 2 H2O + Phenylalanyl-Phenylalaninyl-Asparagine → asparagine + 2 phenylalanine in the cytosol. Hydrolysis of PhePheAsn, no gene assigned.
- 2 H2O + Phenylalanyl-Phenylalaninyl-Threonine → 2 phenylalanine + threonine in the cytosol. Hydrolysis of PhePheThr, no gene assigned.
- 2 H2O + Phenylalanyl-Prolyl-Arginine → arginine + phenylalanine + proline in the cytosol. Hydrolysis of PheProArg, no gene assigned.
- 2 H2O + Phenylalanyl-Seryl-Tryptophan → phenylalanine + serine + tryptophan in the cytosol. Hydrolysis of PheSerTrp, no gene assigned.
- 2 H2O + Phenylalanyl-Threonyl-Lysine → lysine + phenylalanine + threonine in the cytosol. Hydrolysis of PheThrLys, no gene assigned.
- 2 H2O + Phenylalanyl-Tryptophanyl-Leucine → leucine + phenylalanine + tryptophan in the cytosol. Hydrolysis of PheTrpLeu, no gene assigned.
- H2O + Phenylalanyl-Tyrosine → phenylalanine + tyrosine in the cytosol. Hydrolysis of PheTyr, no gene assigned.
- 2 H2O + Phenylalanyl-Tyrosinyl-Glutamine → glutamine + phenylalanine + tyrosine in the cytosol. Hydrolysis of PheTyrGln, no gene assigned.
- 2 H2O + Phenylalanyl-Tyrosinyl-Lysine → lysine + phenylalanine + tyrosine in the cytosol. Hydrolysis of PheTyrLys, no gene assigned.
- 2 H2O + Prolyl-Arginyl-Aspartate → arginine + aspartate + proline in the cytosol. Hydrolysis of ProArgAsp, no gene assigned.
- 2 H2O + Prolyl-Arginyl-Cysteine → arginine + cysteine + proline in the cytosol. Hydrolysis of ProArgCys, no gene assigned.
- 2 H2O + Prolyl-Asparaginyl-Cysteine → asparagine + cysteine + proline in the cytosol. Hydrolysis of ProAsnCys, no gene assigned.
- H2O + Prolyl-Cysteine → cysteine + proline in the cytosol. Hydrolysis of ProCys, no gene assigned.
- 2 H2O + Prolyl-Glutaminyl-Proline → glutamine + 2 proline in the cytosol. Hydrolysis of ProGlnPro, no gene assigned.
- 2 H2O + Prolyl-Glutamatsyl-Lysine → glutamate + lysine + proline in the cytosol. Hydrolysis of ProGluLys, no gene assigned.
- H2O + Prolyl-Histidine → histidine + proline in the cytosol. Hydrolysis of ProHis, no gene assigned.
- 2 H2O + Prolyl-Histidyl-Tyrosine → histidine + proline + tyrosine in the cytosol. Hydrolysis of ProHisTyr, no gene assigned.
- 2 H2O + Prolyl-Leucyl-Arginine → arginine + leucine + proline in the cytosol. Hydrolysis of ProLeuArg, no gene assigned.
- 2 H2O + Prolyl-Lysyl-Proline → lysine + 2 proline in the cytosol. Hydrolysis of ProLysPro, no gene assigned.
- H2O + Prolyl-Phenylalanine → phenylalanine + proline in the cytosol. Hydrolysis of ProPhe, no gene assigned.
- 2 H2O + Prolyl-Prolyl-Arginine → arginine + 2 proline in the cytosol. Hydrolysis of ProProArg, no gene assigned.
- 2 H2O + Prolyl-Prolyl-Proline → 3 proline in the cytosol. Hydrolysis of ProProPro, no gene assigned.
- 2 H2O + Prolyl-Tryptophanyl-Lysine → lysine + proline + tryptophan in the cytosol. Hydrolysis of ProTrpLys, no gene assigned.
- 2 H2O + Prolyl-Tryptophanyl-Threonine → proline + threonine + tryptophan in the cytosol. Hydrolysis of ProTrpThr, no gene assigned.
- 2 H2O + Prolyl-Valyl-Glutamine → glutamine + proline + valine in the cytosol. Hydrolysis of ProValGln, no gene assigned.
- 2 H2O + Seryl-Arginyl-Alanine → alanine + arginine + serine in the cytosol. Hydrolysis of SerArgAla, no gene assigned.
- 2 H2O + Seryl-Arginyl-Tryptophan → arginine + serine + tryptophan in the cytosol. Hydrolysis of SerArgTrp, no gene assigned.
- 2 H2O + Seryl-Cysteinyl-Arginine → arginine + cysteine + serine in the cytosol. Hydrolysis of SerCysArg, no gene assigned.
- 2 H2O + Seryl-Glycyl-Glutamate → glutamate + glycine + serine in the cytosol. Hydrolysis of SerGlyGlu, no gene assigned.
- 2 H2O + Seryl-Lysyl-Histidine → histidine + lysine + serine in the cytosol. Hydrolysis of SerLysHis, no gene assigned.
- 2 H2O + Seryl-Phenylalanyl-Lysine → lysine + phenylalanine + serine in the cytosol. Hydrolysis of SerPheLys, no gene assigned.
- 2 H2O + Seryl-Tryptophanyl-Histidine → histidine + serine + tryptophan in the cytosol. Hydrolysis of SerTrpHis, no gene assigned.
- 2 H2O + Threonyl-Arginyl-Tyrosine → arginine + threonine + tyrosine in the cytosol. Hydrolysis of ThrArgTyr, no gene assigned.
- 2 H2O + Threonyl-Asparaginyl-Tyrosine → asparagine + threonine + tyrosine in the cytosol. Hydrolysis of ThrAsnTyr, no gene assigned.
- 2 H2O + Threonyl-Glutaminyl-Glutamate → glutamate + glutamine + threonine in the cytosol. Hydrolysis of ThrGlnGlu, no gene assigned.
- 2 H2O + Threonyl-Glutaminyl-Tyrosine → glutamine + threonine + tyrosine in the cytosol. Hydrolysis of ThrGlnTyr, no gene assigned.
- 2 H2O + Threonyl-Histidinyl-Histidine → 2 histidine + threonine in the cytosol. Hydrolysis of ThrHisHis, no gene assigned.
- 2 H2O + Threonyl-Isoleucyl-Arginine → arginine + isoleucine + threonine in the cytosol. Hydrolysis of ThrIleArg, no gene assigned.
- 2 H2O + Threonyl-Methionyl-Arginine → arginine + methionine + threonine in the cytosol. Hydrolysis of ThrMetArg, no gene assigned.
- 2 H2O + Threonyl-Phenylalanyl-Arginine → arginine + phenylalanine + threonine in the cytosol. Hydrolysis of ThrPheArg, no gene assigned.
- 2 H2O + Threonyl-Seryl-Arginine → arginine + serine + threonine in the cytosol. Hydrolysis of ThrSerArg, no gene assigned.
- 2 H2O + Threonyl-Threonyl-Arginine → arginine + 2 threonine in the cytosol. Hydrolysis of ThrThrArg, no gene assigned.
- 2 H2O + Threonyl-Tyrosyl-Methionine → methionine + threonine + tyrosine in the cytosol. Hydrolysis of ThrTyrMet, no gene assigned.
- 2 H2O + Tryptophanyl-Alanyl-Proline → alanine + proline + tryptophan in the cytosol. Hydrolysis of TrpAlaPro, no gene assigned.
- 2 H2O + Tryptophanyl-Arginyl-Alanine → alanine + arginine + tryptophan in the cytosol. Hydrolysis of TrpArgAla, no gene assigned.
- 2 H2O + Tryptophanyl-Aspartyl-Aspartate → 2 aspartate + tryptophan in the cytosol. Hydrolysis of TrpAspAsp, no gene assigned.
- 2 H2O + Tryptophanyl-Glutaminyl-Glutamine → 2 glutamine + tryptophan in the cytosol. Hydrolysis of TrpGlnGln, no gene assigned.
- 2 H2O + Tryptophanyl-Glutamyl-Glycine → glutamate + glycine + tryptophan in the cytosol. Hydrolysis of TrpGluGly, no gene assigned.
- 2 H2O + Tryptophanyl-Glutamyl-Leucine → glutamate + leucine + tryptophan in the cytosol. Hydrolysis of TrpGluLeu, no gene assigned.
- 2 H2O + Tryptophanyl-Glutamyl-Proline → glutamate + proline + tryptophan in the cytosol. Hydrolysis of TrpGluPro, no gene assigned.
- 2 H2O + Tryptophanyl-Glutamyl-Tyrosine → glutamate + tryptophan + tyrosine in the cytosol. Hydrolysis of TrpGluTyr, no gene assigned.
- 2 H2O + Tryptophanyl-Glycyl-Valine → glycine + tryptophan + valine in the cytosol. Hydrolysis of TrpGlyVal, no gene assigned.
- 2 H2O + Tryptophanyl-Histidyl-Methionine → histidine + methionine + tryptophan in the cytosol. Hydrolysis of TrpHisMet, no gene assigned.
- 2 H2O + Tryptophanyl-Isoleucyl-Lysine → isoleucine + lysine + tryptophan in the cytosol. Hydrolysis of TrpIleLys, no gene assigned.
- 2 H2O + Tryptophanyl-Isoleucyl-Tryptophan → isoleucine + 2 tryptophan in the cytosol. Hydrolysis of TrpIleTrp, no gene assigned.
- 2 H2O + Tryptophanyl-Leucyl-Valine → leucine + tryptophan + valine in the cytosol. Hydrolysis of TrpLeuVal, no gene assigned.
- H2O + Tryptophanyl-Lysine → lysine + tryptophan in the cytosol. Hydrolysis of TrpLys, no gene assigned.
- 2 H2O + Tryptophanyl-Methionyl-Arginine → arginine + methionine + tryptophan in the cytosol. Hydrolysis of TrpMetArg, no gene assigned.
- 2 H2O + Tryptophanyl-Methionyl-Valine → methionine + tryptophan + valine in the cytosol. Hydrolysis of TrpMetVal, no gene assigned.
- H2O + Tryptophanyl-Phenylalanine → phenylalanine + tryptophan in the cytosol. Hydrolysis of TrpPhe, no gene assigned.
- 2 H2O + Tryptophanyl-Prolyl-Leucine → leucine + proline + tryptophan in the cytosol. Hydrolysis of TrpProLeu, no gene assigned.
- 2 H2O + Tryptophanyl-Prolyl-Valine → proline + tryptophan + valine in the cytosol. Hydrolysis of TrpProVal, no gene assigned.
- 2 H2O + Tryptophanyl-Seryl-Tyrosine → serine + tryptophan + tyrosine in the cytosol. Hydrolysis of TrpSerTyr, no gene assigned.
- 2 H2O + Tryptophanyl-Threonyl-Glutamate → glutamate + threonine + tryptophan in the cytosol. Hydrolysis of TrpThrGlu, no gene assigned.
- 2 H2O + Tryptophanyl-Threonyl-Isoleucine → isoleucine + threonine + tryptophan in the cytosol. Hydrolysis of TrpThrIle, no gene assigned.
- 2 H2O + Tryptophanyl-Threonyl-Tyrosine → threonine + tryptophan + tyrosine in the cytosol. Hydrolysis of TrpThrTyr, no gene assigned.
- 2 H2O + Tryptophanyl-Tyrosyl-Glutamine → glutamine + tryptophan + tyrosine in the cytosol. Hydrolysis of TrpTyrGln, no gene assigned.
- 2 H2O + Tryptophanyl-Tyrosyl-Tyrosine → tryptophan + 2 tyrosine in the cytosol. Hydrolysis of TrpTyrTyr, no gene assigned.
- 2 H2O + Tryptophanyl-Valyl-Aspartate → aspartate + tryptophan + valine in the cytosol. Hydrolysis of TrpValAsp, no gene assigned.
- H2O + Tyrosyl-Alanine → alanine + tyrosine in the cytosol. Hydrolysis of TyrAla, no gene assigned.
- 2 H2O + Tyrosyl-Alaninyl-Phenylalanine → alanine + phenylalanine + tyrosine in the cytosol. Hydrolysis of TyrAlaPhe, no gene assigned.
- 2 H2O + Tyrosyl-Arginyl-Glutamate → arginine + glutamate + tyrosine in the cytosol. Hydrolysis of TyrArgGlu, no gene assigned.
- 2 H2O + Tyrosyl-Arginyl-Serine → arginine + serine + tyrosine in the cytosol. Hydrolysis of TyrArgSer, no gene assigned.
- 2 H2O + Tyrosyl-Aspartyl-Arginine → arginine + aspartate + tyrosine in the cytosol. Hydrolysis of TyrAspArg, no gene assigned.
- 2 H2O + Tyrosyl-Cysteinyl-Glycine → cysteine + glycine + tyrosine in the cytosol. Hydrolysis of TyrCysGly, no gene assigned.
- 2 H2O + Tyrosyl-Cysteinyl-Threonine → cysteine + threonine + tyrosine in the cytosol. Hydrolysis of TyrCysThr, no gene assigned.
- H2O + Tyrosyl-Glutamate → glutamate + tyrosine in the cytosol. Hydrolysis of TyrGlu, no gene assigned.
- 2 H2O + Tyrosyl-Leucyl-Arginine → arginine + leucine + tyrosine in the cytosol. Hydrolysis of TyrLeuArg, no gene assigned.
- 2 H2O + Tyrosyl-Phenylalanyl-Tyrosine → phenylalanine + 2 tyrosine in the cytosol. Hydrolysis of TyrPheTyr, no gene assigned.
- H2O + Tyrosyl-Threonine → threonine + tyrosine in the cytosol. Hydrolysis of TyrThr, no gene assigned.
- 2 H2O + Tyrosyl-Tryptophanyl-Phenylalanine → phenylalanine + tryptophan + tyrosine in the cytosol. Hydrolysis of TyrTrpPhe, no gene assigned.
- H2O + Tyrosyl-Tyrosine → 2 tyrosine in the cytosol. Hydrolysis of TyrTyr, no gene assigned.
- 2 H2O + Tyrosyl-Valyl-Methionine → methionine + tyrosine + valine in the cytosol. Hydrolysis of TyrValMet, no gene assigned.
- 2 H2O + Valyl-Arginyl-Glycine → arginine + glycine + valine in the cytosol. Hydrolysis of ValArgGly, no gene assigned.
- 2 H2O + Valyl-Histidyl-Asparagine → asparagine + histidine + valine in the cytosol. Hydrolysis of ValHisAsn, no gene assigned.
- 2 H2O + Valyl-Leucyl-Phenylalanine → leucine + phenylalanine + valine in the cytosol. Hydrolysis of ValLeuPhe, no gene assigned.
- 2 H2O + Valyl-Lysyl-Tyrosine → lysine + tyrosine + valine in the cytosol. Hydrolysis of ValLysTyr, no gene assigned.
- 2 H2O + Valyl-Phenylalanyl-Arginine → arginine + phenylalanine + valine in the cytosol. Hydrolysis of ValPheArg, no gene assigned.
- 2 H2O + Valyl-Prolyl-Tryptophan → proline + tryptophan + valine in the cytosol. Hydrolysis of ValProTrp, no gene assigned.
- 2 H2O + Valyl-Seryl-Arginine → arginine + serine + valine in the cytosol. Hydrolysis of ValSerArg, no gene assigned.
- 2 H2O + Valyl-Tryptophanyl-Phenylalanine → phenylalanine + tryptophan + valine in the cytosol. Hydrolysis of ValTrpPhe, no gene assigned.
- 2 H2O + Valyl-Tryptophanyl-Valine → tryptophan + 2 valine in the cytosol. Hydrolysis of ValTrpVal, no gene assigned.
- H2O + Valyl-Valine → 2 valine in the cytosol. Hydrolysis of ValVal, no gene assigned.
- 2 H2O + Tryptophanyl-Glycyl-Aspartate → aspartate + glycine + tryptophan in the cytosol. Hydrolysis of TrpGlyAsp, no gene assigned.
- H2O + Glycylleucine → glycine + leucine in the cytosol. Hydrolysis of Glycylleucine (EC 3.4.13.-), encoded by Dpep1 or Cndp2. PMID 4074331, 964683.
- H2O + Glycyl-Phenylalanine → glycine + phenylalanine in the cytosol. Hydrolysis of Glycylphenylalanine, no gene assigned. most probable reaction. added during gap filling.
- H2O + Glycylproline → glycine + proline in the cytosol. Hydrolysis of Prolylglycine (EC 3.4.13.9), encoded by Pepd. PMID 14580160, 2317925, 18340504, 5817414.